Lipid A biosynthesis in Burkholderia cepacia ATCC 25416

Genome GCF_003546465.1 (Betaproteobacteria); 9 of 9 orthologous groups present.

- LpxA, Acyl-[acyl carrier protein]--UDP-N-acetylglucosamine O-acyltransferase (COG1043; EC 2.3.1.129): DM41_RS19200 (WP_021159113.1, 262 aa)
- LpxC, UDP-3-O-acyl-N-acetylglucosamine deacetylase (COG0774; EC 3.5.1.108): DM41_RS10200 (WP_027788449.1, 305 aa), DM41_RS11405 (WP_027788281.1, 305 aa)
- LpxD, UDP-3-O-[3-hydroxymyristoyl] glucosamine N-acyltransferase (COG1044; EC 2.3.1.191): DM41_RS19210 (WP_027787094.1, 359 aa)
- LpxB, Lipid A disaccharide synthetase (COG0763; EC 2.4.1.182): DM41_RS19195 (WP_027787095.1, 389 aa)
- LpxK, Tetraacyldisaccharide-1-P 4'-kinase (Lipid A 4'-kinase) (COG1663; EC 2.7.1.130): DM41_RS04100 (WP_027789286.1, 342 aa)
- KdsA, 3-deoxy-D-manno-octulosonic acid (KDO) 8-phosphate synthase (COG2877; EC 2.5.1.55): DM41_RS01585 (WP_021157688.1, 284 aa)
- KdsB, CMP-2-keto-3-deoxyoctulosonic acid synthetase (COG1212; EC 2.7.7.38): DM41_RS04110 (WP_027789285.1, 263 aa)
- KdtA, 3-deoxy-D-manno-octulosonic-acid transferase (COG1519; EC 2.4.99.12;EC 2.4.99.13): DM41_RS12105 (WP_027788169.1, 452 aa)
- LpxP, Palmitoleoyl-ACP: Kdo2-lipid-IV acyltransferase (COG1560; EC 2.3.1.242): DM41_RS06920 (WP_027788878.1, 294 aa), DM41_RS35955 (WP_027791388.1, 334 aa)
